Terpenoid backbone biosynthesis - Gloeocapsopsis dulcis
KEGG pathway gdu00900
Organism: Gloeocapsopsis dulcis (Prokaryotes > Bacteria > Cyanobacteriota > Gloeocapsopsis)
The steps and any description are KEGG's general ones. This genome's genes are matched to them by orthology.
Class: Metabolism > Metabolism of terpenoids and polyketides

Terpenoids, also known as isoprenoids, are a large class of natural products consisting of isoprene (C5) units. There are two biosynthetic pathways, the mevalonate pathway and the non-mevalonate pathway or the MEP/DOXP pathway, for the terpenoid building blocks: isopentenyl diphosphate (IPP) and dimethylallyl diphosphate (DMAPP). The action of prenyltransferases then generates higher-order building blocks: geranyl diphosphate (GPP), farsenyl diphosphate (FPP), and geranylgeranyl diphosphate (GGPP), which are the precursors of monoterpenoids (C10), sesquiterpenoids (C15), and diterpenoids (C20), respectively. Condensation of these building blocks gives rise to the precursors of sterols (C30) and carotenoids (C40). The MEP/DOXP pathway is absent in higher animals and fungi, but in green plants the MEP/DOXP and mevalonate pathways co-exist in separate cellular compartments. The MEP/DOXP pathway, operating in the plastids, is responsible for the formation of essential oil monoterpenes and linalyl acetate, some sesquiterpenes, diterpenes, and carotenoids and phytol. The mevalonate pathway, operating in the cytosol, gives rise to triterpenes, sterols, and most sesquiterpenes.

C5 isoprenoid biosynthesis, non-mevalonate pathway (module M00096, complete in this genome):
1. D-Glyceraldehyde 3-phosphate + Pyruvate <=> 1-Deoxy-D-xylulose 5-phosphate. Pyruvate + D-Glyceraldehyde 3-phosphate <=> 1-Deoxy-D-xylulose 5-phosphate + CO2 (R05636, EC 2.2.1.7). Catalysed by 1-deoxy-D-xylulose-5-phosphate synthase: dxs (P0S91_16025).
2. 1-Deoxy-D-xylulose 5-phosphate => 2-C-Methyl-D-erythritol 4-phosphate. 2-C-Methyl-D-erythritol 4-phosphate + NADP+ <=> 1-Deoxy-D-xylulose 5-phosphate + NADPH + H+ (R05688, EC 1.1.1.267). Catalysed by 1-deoxy-D-xylulose-5-phosphate reductoisomerase: dxr (P0S91_20865).
3. 2-C-Methyl-D-erythritol 4-phosphate => 4-(Cytidine 5'-diphospho)-2-C-methyl-D-erythritol. 2-C-Methyl-D-erythritol 4-phosphate + CTP <=> 4-(Cytidine 5'-diphospho)-2-C-methyl-D-erythritol + Diphosphate (R05633, EC 2.7.7.60). Catalysed by 2-C-methyl-D-erythritol 4-phosphate cytidylyltransferase: ispD (P0S91_25205).
4. 4-(Cytidine 5'-diphospho)-2-C-methyl-D-erythritol => 2-Phospho-4-(cytidine 5'-diphospho)-2-C-methyl-D-erythritol. 4-(Cytidine 5'-diphospho)-2-C-methyl-D-erythritol + ATP <=> 2-Phospho-4-(cytidine 5'-diphospho)-2-C-methyl-D-erythritol + ADP (R05634, EC 2.7.1.148). Catalysed by 4-diphosphocytidyl-2-C-methyl-D-erythritol kinase: ispE (P0S91_03375).
5. 2-Phospho-4-(cytidine 5'-diphospho)-2-C-methyl-D-erythritol => 2-C-Methyl-D-erythritol 2,4-cyclodiphosphate. 2-Phospho-4-(cytidine 5'-diphospho)-2-C-methyl-D-erythritol <=> 2-C-Methyl-D-erythritol 2,4-cyclodiphosphate + CMP (R05637, EC 4.6.1.12). Catalysed by 2-C-methyl-D-erythritol 2,4-cyclodiphosphate synthase: ispF (P0S91_14335).
6. 2-C-Methyl-D-erythritol 2,4-cyclodiphosphate => 1-Hydroxy-2-methyl-2-butenyl 4-diphosphate. 2-C-Methyl-D-erythritol 2,4-cyclodiphosphate + 2 Reduced ferredoxin <=> 1-Hydroxy-2-methyl-2-butenyl 4-diphosphate + H2O + 2 Oxidized ferredoxin (R08689, EC 1.17.7.1). Catalysed by (E)-4-hydroxy-3-methylbut-2-enyl-diphosphate synthase: ispG (P0S91_05215). Alternatively: 1-Hydroxy-2-methyl-2-butenyl 4-diphosphate + H2O + Oxidized flavodoxin <=> 2-C-Methyl-D-erythritol 2,4-cyclodiphosphate + Reduced flavodoxin (R10859, EC 1.17.7.3). Catalysed by (E)-4-hydroxy-3-methylbut-2-enyl-diphosphate synthase: ispG.
7. 1-Hydroxy-2-methyl-2-butenyl 4-diphosphate => Isopentenyl diphosphate. 1-Hydroxy-2-methyl-2-butenyl 4-diphosphate + 2 Reduced ferredoxin + 2 H+ <=> Isopentenyl diphosphate + 2 Oxidized ferredoxin + H2O (R05884, EC 1.17.7.4). Catalysed by 4-hydroxy-3-methylbut-2-en-1-yl diphosphate reductase: P0S91_10365.
8. Isopentenyl diphosphate <=> Dimethylallyl diphosphate (R01123, EC 5.3.3.2). Catalysed by isopentenyl-diphosphate Delta-isomerase: fni (P0S91_04550).

C10-C20 isoprenoid biosynthesis, bacteria (module M00364, complete in this genome):
1. Dimethylallyl diphosphate + Isopentenyl diphosphate => Geranyl diphosphate. Dimethylallyl diphosphate + Isopentenyl diphosphate <=> Diphosphate + Geranyl diphosphate (R01658, EC 2.5.1.1). Catalysed by geranylgeranyl diphosphate synthase, type II: P0S91_13620.
2. Geranyl diphosphate + Isopentenyl diphosphate => trans,trans-Farnesyl diphosphate. Geranyl diphosphate + Isopentenyl diphosphate <=> Diphosphate + trans,trans-Farnesyl diphosphate (R02003, EC 2.5.1.10). Catalysed by geranylgeranyl diphosphate synthase, type II: P0S91_13620.
3. trans,trans-Farnesyl diphosphate + Isopentenyl diphosphate => Geranylgeranyl diphosphate. trans,trans-Farnesyl diphosphate + Isopentenyl diphosphate <=> Diphosphate + Geranylgeranyl diphosphate (R02061, EC 2.5.1.29). Catalysed by geranylgeranyl diphosphate synthase, type II: P0S91_13620.

Further reactions:
  trans-Anhydromevalonate 5-phosphate => Isopentenyl phosphate. trans-Anhydromevalonate 5-phosphate <=> Isopentenyl phosphate + CO2 (R12895, EC 4.1.1.126). Catalysed by flavin prenyltransferase: P0S91_22495.
  1-Hydroxy-2-methyl-2-butenyl 4-diphosphate => Dimethylallyl diphosphate. Dimethylallyl diphosphate + 2 Oxidized ferredoxin + H2O <=> 1-Hydroxy-2-methyl-2-butenyl 4-diphosphate + 2 Reduced ferredoxin + 2 H+ (R08210, EC 1.17.7.4). Catalysed by 4-hydroxy-3-methylbut-2-en-1-yl diphosphate reductase: P0S91_10365.
  Geranyl diphosphate => all-trans-Nonaprenyl diphosphate. Geranyl diphosphate + 7 Isopentenyl diphosphate <=> all-trans-Nonaprenyl diphosphate + 7 Diphosphate (R09250, EC 2.5.1.84). Catalysed by all-trans-nonaprenyl-diphosphate synthase: sds (P0S91_16195).
  trans,trans-Farnesyl diphosphate => di-trans,poly-cis-Undecaprenyl diphosphate. trans,trans-Farnesyl diphosphate + 8 Isopentenyl diphosphate <=> di-trans,poly-cis-Undecaprenyl diphosphate + 8 Diphosphate (R06447, EC 2.5.1.31). Catalysed by undecaprenyl diphosphate synthase: P0S91_01965, uppS (P0S91_05525).
  Geranylgeranyl diphosphate => Phytyl diphosphate. Geranylgeranyl diphosphate + 3 H+ + 3 NADPH <=> Phytyl diphosphate + 3 NADP+ (R02063, EC 1.3.1.83). Catalysed by geranylgeranyl diphosphate/geranylgeranyl-bacteriochlorophyllide a reductase: chlP (P0S91_17690).
  Geranylgeranyl diphosphate => all-trans-Nonaprenyl diphosphate. Geranylgeranyl diphosphate + 5 Isopentenyl diphosphate <=> all-trans-Nonaprenyl diphosphate + 5 Diphosphate (R09251, EC 2.5.1.85). Catalysed by all-trans-nonaprenyl-diphosphate synthase: sds.

Compounds on the reference map, across all species:
Pyruvate; Acetyl-CoA; D-Glyceraldehyde 3-phosphate; Isopentenyl diphosphate; Dimethylallyl diphosphate; Acetoacetyl-CoA; Geranyl diphosphate; Geranylgeranyl diphosphate; (S)-3-Hydroxy-3-methylglutaryl-CoA; (R)-Mevalonate; trans,trans-Farnesyl diphosphate; (R)-5-Phosphomevalonate; (2E,6E)-Farnesol; (R)-5-Diphosphomevalonate; all-trans-Hexaprenyl diphosphate; cis-1,4-Polyisoprene; 2-trans,6-trans-Farnesal; all-trans-Nonaprenyl diphosphate; all-trans-Octaprenyl diphosphate; all-trans-Heptaprenyl diphosphate; Protein C-terminal S-farnesyl-L-cysteine; di-trans,poly-cis-Undecaprenyl diphosphate; Protein C-terminal S-farnesyl-L-cysteine methyl ester; Phytyl diphosphate; ditrans,polycis-Polyprenyl diphosphate; Polyprenol; 2-C-Methyl-D-erythritol 4-phosphate; 4-(Cytidine 5'-diphospho)-2-C-methyl-D-erythritol; 2-Phospho-4-(cytidine 5'-diphospho)-2-C-methyl-D-erythritol; 1-Deoxy-D-xylulose 5-phosphate; 2-C-Methyl-D-erythritol 2,4-cyclodiphosphate; 1-Hydroxy-2-methyl-2-butenyl 4-diphosphate; Isoprene; 2-cis,6-trans-Farnesyl diphosphate; all-trans-Decaprenyl diphosphate; trans,octacis-Decaprenyl diphosphate; Farnesylcysteine; 2-cis,6-cis-Farnesyl diphosphate; tritrans,heptacis-Undecaprenyl diphosphate; trans,polycis-Polyprenyl diphosphate; S-Farnesyl protein; trans,trans-Farnesyl phosphate; Isopentenyl phosphate; (R)-Mevalonate 3-phosphate; (R)-Mevalonate 3,5-bisphosphate; trans-Anhydromevalonate 5-phosphate

Modules complete in this genome:
  C10-C20 isoprenoid biosynthesis, bacteria (M00364)
  C5 isoprenoid biosynthesis, non-mevalonate pathway (M00096)

Related pathways:
  Glycolysis / Gluconeogenesis; Ubiquinone and other terpenoid-quinone biosynthesis; Cysteine and methionine metabolism; Carotenoid biosynthesis
